One subsystem of EMBL GEMs Microbacterium testaceum StLB037, a genome-scale metabolic model of Microbacterium testaceum StLB037: 5 reactions and 2 genes.
The model file names no subsystems; reactions are grouped by the subsystem or pathway that their identifiers have in BiGG, VMH, KEGG or MetaCyc, so a group may be only a fragment of its pathway.

reaction | equation | compartment | EC | gene rule | PMID
DCPDPS | Farnesyl diphosphate + 7 Isopentenyl diphosphate → 7 Diphosphate + (E,E,E,E,E,E,E,Z,Z) Decaprenyl diphosphate | cytosol | - | - | -
UDPDPS2 | Isopentenyl diphosphate + (E,E,E,E,E,E,E,Z,Z) Decaprenyl diphosphate → Diphosphate + Undecaprenyl diphosphate | cytosol | - | WP_013586489.1 | -
Decaprenyl synthase | Farnesyl diphosphate + 7 Isopentenyl diphosphate → 7 Diphosphate + All trans Decaprenyl diphosphate | cytosol | 2.5.1.91 | - | -
Undecaprenyl-diphosphate synthase | Isopentenyl diphosphate + All trans Decaprenyl diphosphate → Diphosphate + Undecaprenyl diphosphate | cytosol | - | WP_013586489.1 | -
2C-methyl-D-erythritol 2,4 cyclodiphosphate dehydratase | 2-C-methyl-D-erythritol 2,4-cyclodiphosphate + H+ → 1-hydroxy-2-methyl-2-(E)-butenyl 4-diphosphate + H2O | cytosol | - | WP_043361884.1 | -

Genes: WP_043361884.1, WP_013586489.1

Subsystem: Polyprenyl Metabolism